A KEGG organism pathway
Organism: Candidatus Improbicoccus pseudotrichonymphae (Prokaryotes > Bacteria > Clostridia > Improbicoccus)
Derived from the reference map by orthology, which does not show that the pathway is active here.

[Reactions]
- L-Aspartate => 4-Phospho-L-aspartate. ATP + L-Aspartate <=> ADP + 4-Phospho-L-aspartate (R00480, EC 2.7.2.4). Catalysed by aspartate kinase: CfP315_0483.
- 4-Phospho-L-aspartate => L-Aspartate 4-semialdehyde. L-Aspartate 4-semialdehyde + Orthophosphate + NADP+ <=> 4-Phospho-L-aspartate + NADPH + H+ (R02291, EC 1.2.1.11). Catalysed by aspartate-semialdehyde dehydrogenase: CfP315_0247.
- Glycine <=> L-Serine. 5,10-Methylenetetrahydrofolate + Glycine + H2O <=> Tetrahydrofolate + L-Serine (R00945, EC 2.1.2.1). Catalysed by glycine hydroxymethyltransferase: CfP315_0757.

The pathway described above: Glycine, serine and threonine metabolism - Candidatus Improbicoccus pseudotrichonymphae
KEGG pathway ips00260
Class: Metabolism > Amino acid metabolism
